Glycolysis/gluconeogenesis in Lactobacillus iners ATCC 55195
Subsystem of AGORA2 Lactobacillus iners ATCC 55195, a genome-scale metabolic model of Lactobacillus iners ATCC 55195, version 2.01. It holds 20 reactions and 31 genes.
Reactions are grouped by the subsystem they have in other AGORA2 strains.

1. alpha-D-Hexose 1-phosphate 1,6-phosphomutase (AHPPM)
   alpha-D-Hexose 1-phosphate <-> alpha-D-Hexose 6-phosphate  (cytoplasm)
   Genes: HMPREF9223_RS01245 or WP_006733507.1

2. alcohol dehydrogenase (ethanol) (ALCD2x), EC 1.1.1.1, 1.1.1.71
   Ethanol + NAD+ <-> Acetaldehyde + H+ + NADH  (cytoplasm)
   Genes: HMPREF9223_RS01340 or HMPREF9223_RS01340
   Rhea 25293; KEGG R00754; MetaNetX MNXR95725

3. Enolase (ENO), EC 4.2.1.11
   D-Glycerate 2-phosphate <-> H2O + Phosphoenolpyruvate  (cytoplasm)
   Genes: 888801.3.145_3.peg or 888801.3.959_3.peg
   Rhea 10167; KEGG R00658; MetaNetX MNXR97932

4. Pyruvate Kinase (PYK), EC 2.7.1.40
   ADP + H+ + Phosphoenolpyruvate -> ATP + Pyruvate  (cytoplasm)
   Genes: 888801.3.858_36.peg
   Rhea 18160; KEGG R00200; MetaNetX MNXR103371

5. L-Lactate Dehydrogenase (LDH_L), EC 1.1.1.27
   L-lactate + NAD+ <-> H+ + NADH + Pyruvate  (cytoplasm)
   Genes: HMPREF9223_RS04050 or WP_006730563.1 or HMPREF9223_RS04545 or G6Z82_RS04925 [WP_006733930.1] or HMPREF9223_RS04050 or WP_006730563.1 or HMPREF9223_RS04545 or G6Z82_RS04925 [WP_006733930.1]
   Rhea 23447; KEGG R00703; MetaNetX MNXR101040

6. fructose-1-phosphate kinase (FRUK), EC 2.7.1.56
   ATP + D-Fructose 1-phosphate -> ADP + D-Fructose 1,6-bisphosphate + H+  (cytoplasm)
   Genes: HMPREF9223_RS01120 and (HMPREF9223_RS03020 or WP_006729850.1 or HMPREF9223_RS01120)
   MetaNetX MNXR2301

7. Fructose-Bisphosphate Aldolase (FBA), EC 4.1.2.13
   D-Fructose 1,6-bisphosphate <-> Dihydroxyacetone phosphate + Glyceraldehyde 3-phosphate  (cytoplasm)
   Genes: 888801.3.542_5.peg
   Rhea 14732; KEGG R01068; MetaNetX MNXR99459

8. Triose-Phosphate Isomerase (TPI), EC 5.3.1.1
   Dihydroxyacetone phosphate <-> Glyceraldehyde 3-phosphate  (cytoplasm)
   Genes: 888801.3.146_45.peg
   KEGG R01015; MetaNetX MNXR104918

9. Glyceraldehyde-3-Phosphate Dehydrogenase (GAPD), EC 1.2.1.12, 1.2.1.59
   Glyceraldehyde 3-phosphate + NAD+ + phosphate <-> 3-Phospho-D-glyceroyl phosphate + H+ + NADH  (cytoplasm)
   Genes: HMPREF9223_RS04155
   Rhea 10303; KEGG R01061; MetaNetX MNXR100040

10. Phosphoglycerate Kinase (PGK), EC 2.7.2.3
   3-Phospho-D-glycerate + ATP <-> 3-Phospho-D-glyceroyl phosphate + ADP  (cytoplasm)
   Genes: 888801.3.147_30.peg
   Rhea 14804; KEGG R01512; MetaNetX MNXR102538

11. aldose 1-epimerase (glucose), reversible (GALM1r), EC 5.1.3.3
   beta D-glucose <-> D-glucose  (cytoplasm)
   Genes: G6Z82_RS03200 [WP_006729963.1] or WP_006736731.1
   MetaNetX MNXR93728

12. Hexokinase (D-Glucose:ATP) (HEX1), EC 2.7.1.1, 2.7.1.2
   ATP + D-glucose -> ADP + D-Glucose 6-phosphate + H+  (cytoplasm)
   Rhea 17828; KEGG R00299; MetaNetX MNXR100612

13. alpha-D-Glucose 6-phosphate ketol-isomerase (G6PI), EC 5.3.1.9
   D-Glucose 6-phosphate <-> beta-D-glucose 6-phosphate  (cytoplasm)
   Genes: WP_006736984.1 or HMPREF9223_RS03600
   MetaNetX MNXR69084

14. beta-D-Glucose 6-phosphate ketol-isomerase (G6PI3), EC 5.3.1.9
   beta-D-glucose 6-phosphate <-> D-Fructose 6-phosphate  (cytoplasm)
   Genes: WP_006736984.1 or HMPREF9223_RS03600
   MetaNetX MNXR82946

15. Phosphofructokinase (PFK), EC 2.7.1.11
   ATP + D-Fructose 6-phosphate -> ADP + D-Fructose 1,6-bisphosphate + H+  (cytoplasm)
   Genes: 888801.3.857_22.peg
   MetaNetX MNXR102507

16. Glucose-6-Phosphate Isomerase (PGI), EC 5.3.1.9
   D-Glucose 6-phosphate <-> D-Fructose 6-phosphate  (cytoplasm)
   Genes: 888801.3.1113_27.peg
   MetaNetX MNXR102535

17. phosphoglucomutase (PGMT2), EC 5.4.2.2
   beta D-Glucose 1-phosphate <-> beta-D-glucose 6-phosphate  (cytoplasm)
   Genes: WP_006733507.1 or HMPREF9223_RS01245 or WP_006733507.1 or HMPREF9223_RS01245
   MetaNetX MNXR6562

18. Phosphoglucomutase (PGMT), EC 5.4.2.2, 5.4.2.5, 5.4.2.8
   D-Glucose 1-phosphate <-> D-Glucose 6-phosphate  (cytoplasm)
   Genes: HMPREF9223_RS04205 or WP_006737056.1 or HMPREF9223_RS01245 or WP_006733507.1
   KEGG R08639; MetaNetX MNXR102548

19. Phosphofructokinase (PFK_2), EC 2.7.1.11
   ATP + D-Tagatose 6-phosphate -> ADP + H+ + D-Tagatose 1,6-biphosphate  (cytoplasm)
   Genes: (HMPREF9223_RS01120 and (WP_006729850.1 or HMPREF9223_RS01120 or HMPREF9223_RS03020)) or HMPREF9223_RS02300 or HMPREF9223_RS05645 or HMPREF9223_RS05640
   MetaNetX MNXR4173

20. Phosphoglycerate Mutase (PGM), EC 5.4.2.1, 5.4.2.11, 5.4.2.12
   D-Glycerate 2-phosphate <-> 3-Phospho-D-glycerate  (cytoplasm)
   Genes: 888801.3.260_33.peg or 888801.3.610_33.peg or 888801.3.69_33.peg
   Rhea 15904; KEGG R01518; MetaNetX MNXR102547

Genes: HMPREF9223_RS01245, WP_006733507.1, HMPREF9223_RS01340, 888801.3.145_3.peg, 888801.3.959_3.peg, 888801.3.542_5.peg, HMPREF9223_RS01120, HMPREF9223_RS03020, WP_006729850.1, WP_006736984.1, HMPREF9223_RS03600, G6Z82_RS03200, WP_006736731.1, HMPREF9223_RS04155, HMPREF9223_RS04050, WP_006730563.1, HMPREF9223_RS04545, G6Z82_RS04925, 888801.3.857_22.peg, HMPREF9223_RS02300, HMPREF9223_RS05645, HMPREF9223_RS05640, 888801.3.1113_27.peg, 888801.3.147_30.peg, 888801.3.260_33.peg, 888801.3.610_33.peg, 888801.3.69_33.peg, HMPREF9223_RS04205, WP_006737056.1, 888801.3.858_36.peg, 888801.3.146_45.peg